Degradation of flavonoids - Zobellia galactanivorans
KEGG pathway zga00946
Organism: Zobellia galactanivorans (Prokaryotes > Bacteria > Bacteroidota > Zobellia)
Projected from a reference pathway through KEGG orthologs, so not all of it need apply to this organism.
Class: Metabolism > Biosynthesis of other secondary metabolites

Flavonoids are polyphenolic compounds with the C6-C3-C6 skeleton structure. Natural flavonoids, including their O-glycoside and C-glycoside forms, are synthesized as plant secondary metabolites and thus ubiquitously found in foods of plant origin. Because of the potential health benefits of dietary flavonoids, there has been much interest in characterizing the involvement of gut microbiome and identifying key metabolites and their interactions. For example, equol metabolized from soy products is known to have estrogenic activity.

## Reactions
  Daidzin => Daidzein. Daidzin + H2O <=> Daidzein + beta-D-Glucose (R13051, EC 3.2.1.21). Catalysed by beta-glucosidase: xarB1 (ZOBELLIA_344), xarB2 (ZOBELLIA_347), bglX (ZOBELLIA_3818); beta-glucosidase: bglA (ZOBELLIA_1573).
  Genistin => Genistein. Genistin + H2O <=> Genistein + beta-D-Glucose (R13052, EC 3.2.1.21). Catalysed by beta-glucosidase: xarB1, xarB2, bglX; beta-glucosidase: bglA.
  Rutin => Isoquercitrin. Rutin + H2O <=> Isoquercitrin + beta-L-Rhamnose (R13063, EC 3.2.1.40). Catalysed by alpha-L-rhamnosidase: rhaA (ZOBELLIA_3522).
  Isoquercitrin => Quercetin. Isoquercitrin + H2O <=> Quercetin + beta-D-Glucose (R13065, EC 3.2.1.21). Catalysed by beta-glucosidase: xarB1, xarB2, bglX; beta-glucosidase: bglA.
  Naringin => Naringenin 7-O-beta-D-glucoside. Naringin + H2O <=> Naringenin 7-O-beta-D-glucoside + beta-L-Rhamnose (R13064, EC 3.2.1.40). Catalysed by alpha-L-rhamnosidase: rhaA.
  Naringenin 7-O-beta-D-glucoside => Naringenin. Naringenin 7-O-beta-D-glucoside + H2O <=> Naringenin + beta-D-Glucose (R13081, EC 3.2.1.21). Catalysed by beta-glucosidase: xarB1, xarB2, bglX; beta-glucosidase: bglA.
